MapMan bin: RNA processing > RNA surveillance > mRNA deadenylation-dependent decay > mRNA deadenylation > CCR4-NOT complex > component NOT2
Species: Eucalyptus grandis
Database: MapMan bin assignment (PLAZA 5.0)
Identifier: 16.4.2.1.2.4
Parent bin: RNA processing > RNA surveillance > mRNA deadenylation-dependent decay > mRNA deadenylation > CCR4-NOT complex

Genes assigned to this bin (1):
- LOC104422534 (probable NOT transcription complex subunit VIP2)
